L-histidine biosynthesis in Micromonospora acroterricola

Class: Amino-acid biosynthesis. Proteins placed by automatic annotation (unreviewed entries).

Sub-pathway: L-histidine from 5-phospho-alpha-D-ribose 1-diphosphate
Step 1 of 9: ATP phosphoribosyltransferase (EC 2.4.2.17). Genes: hisG (DKT68_15775, A0A317D0S2)
  1-(5-phospho-beta-D-ribosyl)-ATP + diphosphate = 5-phospho-alpha-D-ribose 1-diphosphate + ATP [RHEA:18473]
Step 2 of 9: phosphoribosyl-ATP diphosphatase (EC 3.6.1.31). Genes: hisE (DKT68_15780, A0A317D163)
  1-(5-phospho-beta-D-ribosyl)-ATP + H2O = 1-(5-phospho-beta-D-ribosyl)-5'-AMP + diphosphate + H(+) [RHEA:22828]
Step 3 of 9: phosphoribosyl-AMP cyclohydrolase (EC 3.5.4.19); phosphoribosyl-ATP diphosphatase (EC 3.6.1.31). Genes: hisI (DKT68_28780, A0A317CXV5)
  1-(5-phospho-beta-D-ribosyl)-5'-AMP + H2O = 1-(5-phospho-beta-D-ribosyl)-5-[(5-phospho-beta-D-ribosylamino)methylideneamino]imidazole-4-carboxamide [RHEA:20049]
  1-(5-phospho-beta-D-ribosyl)-ATP + H2O = 1-(5-phospho-beta-D-ribosyl)-5'-AMP + diphosphate + H(+) [RHEA:22828]
Step 4 of 9: 1-(5-phosphoribosyl)-5-[(5-phosphoribosylamino)methylideneamino]imidazole-4-carboxamide isomerase (EC 5.3.1.16). Genes: hisA (DKT68_28870, A0A317CUA3)
  1-(5-phospho-beta-D-ribosyl)-5-[(5-phospho-beta-D-ribosylamino)methylideneamino]imidazole-4-carboxamide = 5-[(5-phospho-1-deoxy-D-ribulos-1-ylimino)methylamino]-1-(5-phospho-beta-D-ribosyl)imidazole-4-carboxamide [RHEA:15469]
Step 5 of 9: imidazole glycerol-phosphate synthase (EC 4.3.2.10). Genes: hisF (DKT68_28845, A0A317CRA1)
  5-[(5-phospho-1-deoxy-D-ribulos-1-ylimino)methylamino]-1-(5-phospho-beta-D-ribosyl)imidazole-4-carboxamide + L-glutamine = D-erythro-1-(imidazol-4-yl)glycerol 3-phosphate + 5-amino-1-(5-phospho-beta-D-ribosyl)imidazole-4-carboxamide + L-glutamate + H(+) [RHEA:24793]
Step 5 of 9: imidazole glycerol-phosphate synthase (EC 4.3.2.10); glutaminase (EC 3.5.1.2). Genes: hisH (DKT68_28880, A0A317CR03)
  5-[(5-phospho-1-deoxy-D-ribulos-1-ylimino)methylamino]-1-(5-phospho-beta-D-ribosyl)imidazole-4-carboxamide + L-glutamine = D-erythro-1-(imidazol-4-yl)glycerol 3-phosphate + 5-amino-1-(5-phospho-beta-D-ribosyl)imidazole-4-carboxamide + L-glutamate + H(+) [RHEA:24793]
  L-glutamine + H2O = L-glutamate + NH4(+) [RHEA:15889]
Step 6 of 9: imidazoleglycerol-phosphate dehydratase (EC 4.2.1.19). Genes: hisB (DKT68_28885, A0A317CRH5)
  D-erythro-1-(imidazol-4-yl)glycerol 3-phosphate = 3-(imidazol-4-yl)-2-oxopropyl phosphate + H2O [RHEA:11040]
Step 7 of 9: histidinol-phosphate transaminase (EC 2.6.1.9). Genes: hisC (DKT68_28890, A0A317CSF0)
  L-histidinol phosphate + 2-oxoglutarate = 3-(imidazol-4-yl)-2-oxopropyl phosphate + L-glutamate [RHEA:23744]
Step 8 of 9: histidinol-phosphatase (EC 3.1.3.15). Genes: hisN (DKT68_27230, A0A317CTG0)
  L-histidinol phosphate + H2O = L-histidinol + phosphate [RHEA:14465]
Step 9 of 9: histidinol dehydrogenase (EC 1.1.1.23). Genes: hisD (DKT68_28895, A0A317CRB2)
  L-histidinol + 2 NAD(+) + H2O = L-histidine + 2 NADH + 3 H(+) [RHEA:20641]
